AGORA2 Streptococcus thermophilus ND03: Beta-alanine metabolism
Organism: Streptococcus thermophilus ND03
8 reactions and 13 genes.

1. 2,2-iminodipropanoate:NAD+ oxidoreductase (L-alanine-forming) (22IDPOR)
   Alanopine + H2O + NAD+ <-> L-alanine + H+ + NADH + Pyruvate  (cytosol)
   Genes: WP_014621437.1

2. N-(D-1-carboxyethyl)-beta-alanine:NAD+ oxidoreductase(beta-alanine-forming) (CEBALAOR)
   beta-Alanopine + H2O + NAD+ <-> beta-alanine + H+ + NADH + Pyruvate  (cytosol)
   Genes: STND_RS03005 or WP_002950147.1

3. beta-Alanyl-N(pai)-methyl-L-histidine hydrolase (BAMHH)
   Anserine + H2O <-> 3-Methylhistidine + beta-alanine  (cytosol)
   Genes: STND_RS03275

4. N-Acetyl-beta-alanine amidohydrolase (NABALAAH)
   H2O + N-Acetyl-beta-alanine <-> Acetate + beta-alanine  (cytosol)
   Genes: STND_RS02620 or WP_014608066.1

5. Aminobutyraldehyde Dehydrogenase (ABUTD), EC 1.2.1.-, 1.2.1.19, 1.2.1.3
   4-Aminobutanal + H2O + NAD+ -> 4-Aminobutanoate + 2 H+ + NADH  (cytosol)
   Genes: (WP_014608758.1 or WP_014608754.1 or WP_014608755.1) or (WP_014608459.1 or STND_RS06220)
   Rhea 19108; KEGG R02549; MetaNetX MNXR95191

6. 4-Aminobutyraldehyde:nad[c]+ oxidoreductase (ABUTR), EC 1.2.1.3
   4-Aminobutanal + H2O + NADP+ <-> 4-Aminobutanoate + 2 H+ + NADPH  (cytosol)
   Genes: WP_014608755.1 or WP_014608758.1 or WP_014608754.1
   MetaNetX MNXR14923

7. beta-Alanyl-CoA cmmonia-lyase (BACOAAL)
   beta-Alanyl-CoA <-> H+ + Ammonium + acryloyl-CoA(4-)  (cytosol)
   Genes: WP_014608717.1 or STND_RS08610

8. Beta-Aminopropion Aldehyde:NAD+ Oxidoreductase (BAMPPALDOX)
   beta-Aminopropion aldehyde + H2O + NAD+ -> beta-alanine + 2 H+ + NADH  (cytosol)
   Genes: WP_014608754.1 or WP_014608758.1 or WP_014608755.1
   MetaNetX MNXR95891